One subsystem of 2020506.3 (emmamglass/ProbioticsAndWomensHealth), a genome-scale metabolic model of Tetzosporium hominis: 20 reactions and 30 genes.
The model file names no subsystems; reactions are grouped by the subsystem or pathway that their identifiers have in BiGG, VMH, KEGG or MetaCyc, so a group may be only a fragment of its pathway.
Gene identifiers with a prefix, such as ssil:SOLI23_15635, appear to be sequence matches in KEGG and can belong to other species.

reaction | equation | compartment | EC | gene rule | PMID
ATP:(R)-glycerate 2-phosphotransferase | Glycerate + ATP ⇌ 2-Phospho-D-glycerate + ADP + H+ | cytosol | 2.7.1.-, 2.7.1.165, 2.7.1.31 | ssil:SOLI23_15635 or psyh:D0S48_07540 or caer:CSV91_07250 | -
ATP:2-dehydro-3-deoxy-D-gluconate 6-phosphotransferase | 2-keto-3-deoxygluconate + ATP ⇌ 2-Dehydro-3-deoxy-D-galactonate 6-phosphate + ADP + H+ | cytosol | 2.7.1.45 | bli:BL03849 or panc:E2636_16340 or llp:GH975_03455 | -
2-Dehydro-3-Deoxy-D-Gluconate-6-Phosphate D-Glyceraldehyde-3-Phosphate-Lyase | 2-Keto-3-deoxy-6-phosphogluconate ⇌ Pyruvate + Glyceraldehyde3-phosphate | cytosol | 4.1.2.-, 4.1.2.14 | panc:E2636_16335 or bss:BSUW23_10825 | -
Transketolase | D-Xylulose5-phosphate + alpha-D-Ribose 5-phosphate ⇌ Sedoheptulose7-phosphate + Glyceraldehyde3-phosphate | cytosol | 2.2.1.1 | spn:SP_2030 or psyh:D0S48_04030 | -
D-Fructose 6-phosphate:D-glyceraldehyde-3-phosphate glycolaldehyde transferase | D-Xylulose5-phosphate + D-Erythrose4-phosphate ⇌ Glyceraldehyde3-phosphate + 6-O-phosphonato-beta-D-fructofuranose | cytosol | 2.2.1.1 | spn:SP_2030 or psyh:D0S48_04030 | -
2-Deoxy-D-Ribose-5-Phosphate Acetaldehyde-Lyase (D-Glyceraldehyde-3-Phosphate-Forming) | deoxyribose-5-phosphate ⇌ Acetaldehyde + Glyceraldehyde3-phosphate | cytosol | 4.1.2.4 | pana:BBH88_13515 | -
Transaldolase | Glyceraldehyde3-phosphate + Sedoheptulose7-phosphate ⇌ D-fructose-6-phosphate + D-Erythrose4-phosphate | cytosol | 2.2.1.2 | psyh:D0S48_09050 | -
D-Arabino-Hex-3-Ulose-6-Phosphate Isomerase | D-arabino-6-Phospho-hex-3-ulose ⇌ 6-O-phosphonato-beta-D-fructofuranose | cytosol | 5.3.1.27 | panc:E2636_12240 | -
Phosphoglucomutase | Ribose 1-phosphate ⇌ alpha-D-Ribose 5-phosphate | cytosol | 5.4.2.2, 5.4.2.7 | salx:SALLE_v1c03860 or pln:Plano_0829 or psyh:D0S48_03910 | -
D-glucose:ubiquinone oxidoreductase | Q + ALPHA-D-GLUCOSE ⇌ Gluconolactone + QH2 | cytosol | 1.1.5.2 | hma:pNG7073 or rhoz:GXP67_09795 or obg:Verru16b_00210 | -
beta-D-Glucose:NADP+ 1-oxoreductase | NADP + beta-D-Glucose ⇌ NADPH + H+ + Gluconolactone | cytosol | 1.1.1.119, 1.1.1.47 | shum:STHU_40150 | -
beta-D-Glucose:NAD+ 1-oxoreductase | NAD + beta-D-Glucose ⇌ NADH + H+ + Gluconolactone | cytosol | 1.1.1.118, 1.1.1.47 | shum:STHU_40150 | -
Phosphogluconate Dehydrogenase (Decarboxylating) | 6-Phospho-D-gluconate + NADP ⇌ NADPH + CO2 + D-Ribulose5-phosphate | cytosol | 1.1.1.351, 1.1.1.44 | snu:SPNA45_01674 | -
Erythrose-4-Phosphate Epimerase | D-Ribulose5-phosphate ⇌ D-Xylulose5-phosphate | cytosol | 5.1.3.1 | prt:AUC31_17195 or cml:BN424_1535 | -
D-Arabino-Hex-3-Ulose-6-Phosphate Formaldehyde-Lyase (D-Ribulose-5-Phosphate-Forming) | Formaldehyde + D-Ribulose5-phosphate ⇌ D-arabino-6-Phospho-hex-3-ulose | cytosol | 4.1.2.43 | panc:E2636_12245 | -
5-phosphoribose isomerase | ribose-5-phosphate ⇌ D-Ribulose5-phosphate | cytosol | 5.3.1.6 | hor:Hore_17930 or paek:D3873_02650 | -
Ribokinase | D-Ribose + ATP ⇌ ADP + H+ + ribose-5-phosphate | cytosol | 2.7.1.15 | pln:Plano_2565 or thq:T2812B_09120 or mbj:KQ51_01759 | -
5-phosphoribose pyrophosphorylase | ATP + ribose-5-phosphate ⇌ AMP + H+ + PRPP | cytosol | 2.7.6.1 | psyh:D0S48_12025 | -
2-Deoxy-D-ribose 1-phosphate 1,5-phosphomutase | deoxyribose-1-phosphate ⇌ deoxyribose-5-phosphate | cytosol | 5.4.2.7 | psyh:D0S48_03910 | -
Deoxyribokinase | deoxyribose-5-phosphate + ADP + H+ ⇌ Thyminose + ATP | cytosol | 2.7.1.15 | pln:Plano_2565 or thq:T2812B_09120 or mbj:KQ51_01759 | -

Genes: ssil:SOLI23_15635, psyh:D0S48_07540, caer:CSV91_07250, bli:BL03849, panc:E2636_16340, llp:GH975_03455, panc:E2636_16335, bss:BSUW23_10825, salx:SALLE_v1c03860, pln:Plano_0829, psyh:D0S48_03910, hma:pNG7073, rhoz:GXP67_09795, obg:Verru16b_00210, snu:SPNA45_01674, prt:AUC31_17195, cml:BN424_1535, pln:Plano_2565, thq:T2812B_09120, mbj:KQ51_01759, spn:SP_2030, psyh:D0S48_04030, panc:E2636_12240, pana:BBH88_13515, shum:STHU_40150, panc:E2636_12245, hor:Hore_17930, paek:D3873_02650, psyh:D0S48_09050, psyh:D0S48_12025

Subsystem: Pentose phosphate pathway